Propanoate metabolism - Capnocytophaga sp. H4358
KEGG pathway caph00640
Organism: Capnocytophaga sp. H4358 (Prokaryotes > Bacteria > Bacteroidota > Capnocytophaga)
Projected from a reference pathway through KEGG orthologs, so not all of it need apply to this organism.
Class: Metabolism > Carbohydrate metabolism

Reactions:
* (R)-Methylmalonyl-CoA <=> Succinyl-CoA (R00833, EC 5.4.99.2). Catalysed by methylmalonyl-CoA mutase: CGC49_00545.
* Propanoyl-CoA <=> Propionyladenylate. Propionyladenylate + CoA <=> AMP + Propanoyl-CoA (R00926, EC 6.2.1.1). Catalysed by acetyl-CoA synthetase: acs (CGC49_08835).
* Propionyladenylate <=> Propanoate. ATP + Propanoate <=> Diphosphate + Propionyladenylate (R01354, EC 6.2.1.1). Catalysed by acetyl-CoA synthetase: acs.
* Propanoyl phosphate <=> Propanoyl-CoA. Propanoyl-CoA + Orthophosphate <=> Propanoyl phosphate + CoA (R00921, EC 2.3.1.8). Catalysed by phosphate acetyltransferase: CGC49_10800.
* 2-Oxobutanoate <=> Propanoyl-CoA. 2-Oxobutanoate + CoA <=> Propanoyl-CoA + Formate (R06987, EC 2.3.1.54). Catalysed by formate C-acetyltransferase: pflB (CGC49_10905).
* Enzyme N6-(dihydrolipoyl)lysine => Enzyme N6-(lipoyl)lysine. Enzyme N6-(dihydrolipoyl)lysine + NAD+ <=> Enzyme N6-(lipoyl)lysine + NADH + H+ (R07618, EC 1.8.1.4). Catalysed by dihydrolipoyl dehydrogenase: lpdA (CGC49_02425), lpdA (CGC49_01610).
* Propanoate <=> Propanoyl phosphate. ATP + Propanoate <=> ADP + Propanoyl phosphate (R01353, EC 2.7.2.1). Catalysed by acetate kinase: CGC49_10805.
* Acetyl-CoA => Malonyl-CoA. ATP + Acetyl-CoA + HCO3- <=> ADP + Orthophosphate + Malonyl-CoA (R00742, EC 6.4.1.2). Catalysed by acetyl-CoA carboxylase, biotin carboxylase subunit: accC (CGC49_02385); acetyl-CoA carboxylase carboxyl transferase subunit alpha: CGC49_09660; acetyl-CoA carboxylase carboxyl transferase subunit beta: CGC49_07645; acetyl-CoA carboxylase biotin carboxyl carrier protein: accB (CGC49_02380).
* Succinate <=> Succinyl-CoA. ATP + Succinate + CoA <=> ADP + Orthophosphate + Succinyl-CoA (R00405, EC 6.2.1.5). Catalysed by succinyl-CoA synthetase alpha subunit: CGC49_00810; succinyl-CoA synthetase beta subunit: CGC49_02325.
* Glycerone phosphate => Methylglyoxal. Glycerone phosphate <=> Methylglyoxal + Orthophosphate (R01016, EC 4.2.3.3). Catalysed by methylglyoxal synthase: CGC49_05240.

Compounds on the reference map, across all species:
Acetyl-CoA; Succinate; Thiamin diphosphate; Malonyl-CoA; Succinyl-CoA; beta-Alanine; Propanoyl-CoA; 2-Oxobutanoate; Glycerone phosphate; Propanoate; (S)-Lactate; 3-Oxopropanoate; (S)-Lactaldehyde; Propanal; Acrylic acid; Methylglyoxal; Propane-1,2-diol; (S)-Methylmalonyl-CoA; Propynoate; Lactoyl-CoA; Propenoyl-CoA; 3-Hydroxypropanoate; (R)-Methylmalonyl-CoA; Methylmalonate; 2-Methylcitrate; beta-Alanyl-CoA; Propanoyl phosphate; (Z)-But-2-ene-1,2,3-tricarboxylate; (2S,3R)-3-Hydroxybutane-1,2,3-tricarboxylate; Hydroxyacetone; 3-Hydroxypropionyl-CoA; Propane-1-ol; Propionyladenylate; 2-Hydroxybutanoic acid; 3-Oxopropionyl-CoA; (S)-Methylmalonate semialdehyde; Enzyme N6-(lipoyl)lysine; Enzyme N6-(dihydrolipoyl)lysine; 2-(alpha-Hydroxypropyl)thiamine diphosphate; Enzyme N6-(S-propyldihydrolipoyl)lysine; 2-Methyl-trans-aconitate

Related pathways:
* Glycolysis / Gluconeogenesis; Citrate cycle (TCA cycle); Glycine, serine and threonine metabolism; Cysteine and methionine metabolism; Valine, leucine and isoleucine degradation; beta-Alanine metabolism; Pyruvate metabolism; C5-Branched dibasic acid metabolism; Pantothenate and CoA biosynthesis
